Thiamine diphosphate biosynthesis in Candidatus Methanodesulfokora washburnensis

Class: Cofactor biosynthesis. Proteins placed by automatic annotation (unreviewed entries).

Sub-pathway: thiamine diphosphate from thiamine phosphate
Step 1 of 1: thiamine-phosphate kinase (EC 2.7.4.16). Genes: thiL (D6D85_05160, A0A3R9R6H7)
  thiamine phosphate + ATP = thiamine diphosphate + ADP [RHEA:15913]

Not placed at a step:
Member: tRNA uracil 4-sulfurtransferase (EC 2.8.1.4). Genes: thiI (D6D85_10735, A0A429GHE9)
  [ThiI sulfur-carrier protein]-S-sulfanyl-L-cysteine + a uridine in tRNA + 2 reduced [2Fe-2S]-[ferredoxin] + ATP + H(+) = [ThiI sulfur-carrier protein]-L-cysteine + a 4-thiouridine in tRNA + 2 oxidized [2Fe-2S]-[ferredoxin] + AMP + diphosphate [RHEA:24176]
  [ThiS sulfur-carrier protein]-C-terminal Gly-Gly-AMP + S-sulfanyl-L-cysteinyl-[cysteine desulfurase] + AH2 = [ThiS sulfur-carrier protein]-C-terminal-Gly-aminoethanethioate + L-cysteinyl-[cysteine desulfurase] + A + AMP + 2 H(+) [RHEA:43340]
Member: sulfide-dependent adenosine diphosphate thiazole synthase (EC 2.4.2.59). Genes: thi4 (D6D85_11385, A0A3R9X1L0)
  hydrogen sulfide + glycine + NAD(+) = ADP-5-ethyl-4-methylthiazole-2-carboxylate + nicotinamide + 3 H2O + H(+) [RHEA:55704]
